Organism: Trifolium pratense
Source: MapMan bin assignment (PLAZA 5.0)

Genes assigned to this bin (1):
- TPR.G34359

MapMan bin: Photosynthesis > photophosphorylation > photosystem II > repair and reassembly cycle > assembly factor (LQY1)
Identifier: 1.1.1.4.9
Parent bin: Photosynthesis > photophosphorylation > photosystem II > repair and reassembly cycle
